MapMan bin: RNA biosynthesis > RNA polymerase III-dependent transcription
Species: Oryza alta
Database: MapMan bin assignment (PLAZA 5.0)
Identifier: 15.4
Parent bin: RNA biosynthesis
Child terms with annotated genes: RNA biosynthesis > RNA polymerase III-dependent transcription > TATA-box-binding protein (TBP) (8); RNA biosynthesis > RNA polymerase III-dependent transcription > transcription factor (TFIIIa) (7); RNA biosynthesis > RNA polymerase III-dependent transcription > TFIIIb transcription factor complex (6); RNA biosynthesis > RNA polymerase III-dependent transcription > TFIIIc transcription factor complex (23); RNA biosynthesis > RNA polymerase III-dependent transcription > TFIIIe transcription factor complex (6); RNA biosynthesis > RNA polymerase III-dependent transcription > TFIIIf transcription factor heterodimer (7); RNA biosynthesis > RNA polymerase III-dependent transcription > regulatory protein (MAF1) (4)

RNA biosynthesis > RNA polymerase III-dependent transcription > TATA-box-binding protein (TBP) (8):
- GWHGAZTO067461
- GWHGAZTO067375
- GWHGAZTO075756
- GWHGAZTO025830
- GWHGAZTO061011
- GWHGAZTO008662
- GWHGAZTO067374
- GWHGAZTO015604

RNA biosynthesis > RNA polymerase III-dependent transcription > transcription factor (TFIIIa) (7):
- GWHGAZTO016246
- GWHGAZTO016247
- GWHGAZTO016277
- GWHGAZTO032502
- GWHGAZTO045591
- GWHGAZTO063978
- GWHGAZTO081552

RNA biosynthesis > RNA polymerase III-dependent transcription > TFIIIb transcription factor complex (6):
- GWHGAZTO017967
- GWHGAZTO027532
- GWHGAZTO028688
- GWHGAZTO033947
- GWHGAZTO069578
- GWHGAZTO082903

RNA biosynthesis > RNA polymerase III-dependent transcription > TFIIIc transcription factor complex (23):
- GWHGAZTO019058
- GWHGAZTO003176
- GWHGAZTO080263
- GWHGAZTO055546
- GWHGAZTO018981
- GWHGAZTO080255
- GWHGAZTO088028
- GWHGAZTO032362
- GWHGAZTO030602
- GWHGAZTO019644
- GWHGAZTO087783
- GWHGAZTO087782
- GWHGAZTO036257
- GWHGAZTO085173
- GWHGAZTO081423
- GWHGAZTO070607
- GWHGAZTO071319
- GWHGAZTO036255
- GWHGAZTO063349
- GWHGAZTO030604
- GWHGAZTO011254
- GWHGAZTO036256
- GWHGAZTO003177

RNA biosynthesis > RNA polymerase III-dependent transcription > TFIIIe transcription factor complex (6):
- GWHGAZTO056731
- GWHGAZTO004391
- GWHGAZTO061675
- GWHGAZTO092511
- GWHGAZTO088284
- GWHGAZTO039547

RNA biosynthesis > RNA polymerase III-dependent transcription > TFIIIf transcription factor heterodimer (7):
GWHGAZTO029283 GWHGAZTO047486 GWHGAZTO094165 GWHGAZTO018662 GWHGAZTO078965 GWHGAZTO058695 GWHGAZTO006360

RNA biosynthesis > RNA polymerase III-dependent transcription > regulatory protein (MAF1) (4):
GWHGAZTO018317, GWHGAZTO031947, GWHGAZTO045937, GWHGAZTO069906
